Yersinia pestis CO92: enzymatic reactions outside pathways, EC 1.6

Source: YPES214092Cyc

Reactions:
- NAD+ + NADPH <=> NADH + NADP+ (EC 1.6.1.2, 1.6.1.3; PYRNUTRANSHYDROGEN-RXN)
   enzyme: soluble pyridine nucleotide transhydrogenase, encoded by sthA (YPO3914)
   enzyme: pyridine nucleotide transhydrogenase, encoded by pntB (YPO2302)
   enzyme: NAD(P) transhydrogenase subunit alpha, encoded by pntA (YPO2303)
- NADPH + a quinone <=> NADP+ + a semiquinone (EC 1.6.5.5; QOR-RXN)
   enzyme: quinone oxidoreductase, NADPH-dependent, encoded by qor (YPO0319)
- NADH + H+ + an oxidized electron acceptor <=> NAD+ + a reduced electron acceptor (EC 1.6.99.3; NADH-DEHYDROGENASE-RXN)
   enzyme: NADH dehydrogenase, encoded by ndh (YPO1617)
   enzyme: pyridine nucleotide-disulphide oxidoreductase, encoded by YPO3001
- menadione + NADH + H+ <=> menadiol + NAD+ (EC 1.6.99.5; NADH-DEHYDROGENASE-QUINONE-RXN)
   enzyme: NADH dehydrogenase I subunit F, encoded by nuoF (YPO2551)
   enzyme: bifunctional NADH:ubiquinone oxidoreductase subunit C/D, encoded by nuoD (YPO2553)
- NADH + H+ + an electron-transfer quinone <=> NAD+ + an electron-transfer quinol (EC 1.6.99.5; 1.6.99.5-RXN)
   enzyme: bifunctional NADH:ubiquinone oxidoreductase subunit C/D, encoded by nuoD (YPO2553)
   enzyme: NADH dehydrogenase I subunit F, encoded by nuoF (YPO2551)
